Organism: Brassica rapa FPsc
Source: Brapa_FPscCyc table of 20180702 (computationally predicted pathway/genome database)

Reaction steps:
1. ATP + L-aspartate + ammonium => diphosphate + AMP + L-asparagine + H+ (EC 6.3.1.1)
   enzyme: asparagine synthetase, encoded by Brara.C00411, Brara.D00627, Brara.F01766, Brara.F01934, Brara.F02373, Brara.F03364, Brara.I02098

Genes (7): Brara.C00411, Brara.D00627, Brara.F01766, Brara.F01934, Brara.F02373, Brara.F03364, Brara.I02098

Pathway name: L-asparagine biosynthesis II

Identifier: ASPARAGINESYN-PWY
Synonyms: L-asparagine - L-aspartate pathway
Pathway class: L-asparagine Biosynthesis
Part of: superpathway of L-asparagine biosynthesis
Evidence in the reference record: experimental
